Pentose and glucuronate interconversion in Embleya scabrispora

Class: Carbohydrate metabolism. Proteins placed by automatic annotation (unreviewed entries).

Member: glucuronate isomerase (EC 5.3.1.12). Genes: B4N89_42625 (A0A1T3NKG4)
  D-glucuronate = D-fructuronate [RHEA:13049]
